D-ribose degradation in Gracilinema caldarium DSM 7334

Class: Carbohydrate metabolism. Proteins placed by automatic annotation (unreviewed entries).

Sub-pathway: D-ribose 5-phosphate from beta-D-ribopyranose
Step 1 of 2: D-ribose pyranase (EC 5.4.99.62). Genes: rbsD (Spica_0815, F8F0A5)
  beta-D-ribopyranose = beta-D-ribofuranose [RHEA:25432]
Step 2 of 2: ribokinase (EC 2.7.1.15). Genes: rbsK (Spica_0819, F8F0A9)
  D-ribose + ATP = D-ribose 5-phosphate + ADP + H(+) [RHEA:13697]
